A KEGG organism pathway
Organism: Halotia branconii (Prokaryotes > Bacteria > Cyanobacteriota > Halotia)
The steps and any description are KEGG's general ones. This genome's genes are matched to them by orthology.

[Reaction sequence 1 (genes listed for only part of it)]
(1) Acetyl-CoA => Pyruvate. 2 Reduced ferredoxin + Acetyl-CoA + CO2 + 2 H+ <=> 2 Oxidized ferredoxin + Pyruvate + CoA (R01196, EC 1.2.7.1). Catalysed by pyruvate-ferredoxin/flavodoxin oxidoreductase: nifJ (QI031_07490). Alternatively: Pyruvate + CoA + Oxidized flavodoxin <=> Acetyl-CoA + CO2 + Reduced flavodoxin (R10866, EC 1.2.8.1). Catalysed by pyruvate-ferredoxin/flavodoxin oxidoreductase: nifJ.
(2) Pyruvate => Phosphoenolpyruvate. ATP + Pyruvate + H2O <=> AMP + Phosphoenolpyruvate + Orthophosphate (R00199, EC 2.7.9.2). Catalysed by pyruvate, water dikinase: ppsA (QI031_00410), QI031_06870, ppsA (QI031_15985), QI031_27535.
(3) Phosphoenolpyruvate => Oxaloacetate. Orthophosphate + Oxaloacetate <=> H2O + Phosphoenolpyruvate + CO2 (R00345, EC 4.1.1.31). Catalysed by phosphoenolpyruvate carboxylase: QI031_07390.
(4) Oxaloacetate => (S)-Malate. (S)-Malate + NAD+ <=> Oxaloacetate + NADH + H+ (R00342, EC 1.1.1.37). Catalysed by malate dehydrogenase: mdh (QI031_29295).
(5) (S)-Malate <=> Fumarate. Reaction R01082. No gene is listed for this step.
(6) Fumarate <=> Succinate. Quinone + Succinate <=> Hydroquinone + Fumarate (R02164, EC 1.3.5.1). Catalysed by succinate dehydrogenase flavoprotein subunit: QI031_13965; succinate dehydrogenase iron-sulfur subunit: QI031_06275.
(7) Succinate => Succinyl-CoA. ATP + Succinate + CoA <=> ADP + Orthophosphate + Succinyl-CoA (R00405, EC 6.2.1.5). Catalysed by succinyl-CoA synthetase alpha subunit: QI031_23465; succinyl-CoA synthetase beta subunit: QI031_23460.
(8) Succinyl-CoA => 2-Oxoglutarate. Reaction R01197. No gene is listed for this step.
(9) 2-Oxoglutarate => Isocitrate. Isocitrate + NADP+ <=> 2-Oxoglutarate + CO2 + NADPH + H+ (R00267, EC 1.1.1.42). Catalysed by isocitrate dehydrogenase: QI031_27105.
(10) Isocitrate => cis-Aconitate. Isocitrate <=> cis-Aconitate + H2O (R01900, EC 4.2.1.3). Catalysed by aconitate hydratase 2 / 2-methylisocitrate dehydratase: acnB (QI031_20215).
(11) cis-Aconitate => Citrate. Citrate <=> cis-Aconitate + H2O (R01325, EC 4.2.1.3). Catalysed by aconitate hydratase 2 / 2-methylisocitrate dehydratase: acnB.
(12) Citrate => (3S)-Citryl-CoA. Reaction R01322. No gene is listed for this step.
(13) (3S)-Citryl-CoA => Oxaloacetate + Acetyl-CoA. Reaction R00354. No gene is listed for this step.

[Further reactions]
- Acetyl-CoA => Malonyl-CoA. ATP + Acetyl-CoA + HCO3- <=> ADP + Orthophosphate + Malonyl-CoA (R00742, EC 6.4.1.2). Catalysed by acetyl-CoA carboxylase, biotin carboxylase subunit: accC (QI031_06235), accC (QI031_14805); acetyl-CoA carboxylase carboxyl transferase subunit alpha: QI031_08535; acetyl-CoA carboxylase carboxyl transferase subunit beta: accD (QI031_16555); acetyl-CoA carboxylase biotin carboxyl carrier protein: accB (QI031_13220), accB (QI031_14810).
- 10-Formyltetrahydrofolate => 5,10-Methenyltetrahydrofolate. 5,10-Methenyltetrahydrofolate + H2O <=> 10-Formyltetrahydrofolate + H+ (R01655, EC 3.5.4.9). Catalysed by methylenetetrahydrofolate dehydrogenase (NADP+) / methenyltetrahydrofolate cyclohydrolase: folD (QI031_03405).
- 5,10-Methenyltetrahydrofolate => 5,10-Methylenetetrahydrofolate. 5,10-Methylenetetrahydrofolate + NADP+ <=> 5,10-Methenyltetrahydrofolate + NADPH (R01220, EC 1.5.1.5). Catalysed by methylenetetrahydrofolate dehydrogenase (NADP+) / methenyltetrahydrofolate cyclohydrolase: folD.
- 5,10-Methylenetetrahydrofolate => 5-Methyltetrahydrofolate. 5-Methyltetrahydrofolate + NAD+ <=> 5,10-Methylenetetrahydrofolate + NADH + H+ (R07168, EC 1.5.1.54). Catalysed by methylenetetrahydrofolate reductase (NADH): QI031_16510.
- Acetyl phosphate <=> Acetate. ATP + Acetate <=> ADP + Acetyl phosphate (R00315, EC 2.7.2.1). Catalysed by acetate kinase: QI031_24350.
- Acetate => Acetyl-CoA. ATP + Acetate + CoA <=> AMP + Diphosphate + Acetyl-CoA (R00235, EC 6.2.1.1). Catalysed by acetyl-CoA synthetase: acs (QI031_23645).

[Other genes on the map]
- QI031_23080: CoB--CoM heterodisulfide reductase iron-sulfur subunit

The pathway described above: Carbon fixation pathways in prokaryotes - Halotia branconii
KEGG pathway hbq00720
Class: Metabolism > Energy metabolism
